# Enzyme classification > EC_5 isomerases > EC_5.3 intramolecular oxidoreductase

Organism: Tarenaya hassleriana
Source: MapMan bin assignment (PLAZA 5.0)

Genes assigned to this bin (1):
- THA.LOC104813530

Identifier: 50.5.3
Parent bin: Enzyme classification > EC_5 isomerases
